EMBL GEMs Mycobacterium senuense DSM 44999: Alanine and Aspartate Metabolism
Organism: Mycobacterium senuense DSM 44999
7 reactions and 10 genes.
The model file names no subsystems; reactions are grouped by the subsystem or pathway that their identifiers have in BiGG, VMH, KEGG or MetaCyc, so a group may be only a fragment of its pathway.

1. Alanine racemase (ALAR), EC 5.1.1.1
   L-Alanine ⇌ D-Alanine  (cytosol)
   Genes: WP_085083183.1

2. D-Amino acid dehydrogenase (DAAD), EC 1.4.99.1
   D-Alanine + FAD + H2O → FADH2 + Ammonium + Pyruvate  (cytosol)
   Genes: WP_085086102.1

3. L-alanine transaminase (ALATA_L), EC 2.6.1.2
   2-Oxoglutarate + L-Alanine ⇌ L-Glutamate + Pyruvate  (cytosol)
   Genes: WP_085088856.1

4. Aspartate transaminase (ASPTA), EC 2.6.1.1
   2-Oxoglutarate + L-Aspartate ⇌ L-Glutamate + Oxaloacetate  (cytosol)
   Genes: WP_085082176.1 or WP_085085093.1 or WP_085087920.1 or WP_085088856.1

5. L-asparaginase (ASNN), EC 3.5.1.38
   L-Asparagine + H2O → L-Aspartate + Ammonium  (cytosol)
   Genes: WP_085084444.1

6. Asparagine synthase (glutamine-hydrolysing) (ASNS1), EC 6.3.5.4
   L-Aspartate + ATP + L-Glutamine + H2O → AMP + L-Asparagine + L-Glutamate + H+ + Diphosphate  (cytosol)
   Genes: WP_085082275.1 or WP_085082691.1

7. L-aspartate oxidase (ASPO1), EC 1.4.3.2
   L-Aspartate + H2O + O2 → Hydrogen peroxide + Ammonium + Oxaloacetate  (cytosol)
   Genes: WP_085084510.1